Huntington disease - Ochotona princeps (American pika)
KEGG pathway opi05016
Organism: Ochotona princeps (American pika) (Eukaryotes > Animals > Mammals > Lagomorpha)
Derived from the reference map by orthology, which does not show that the pathway is active here.
Class: Human Diseases > Neurodegenerative disease

Interactions and regulation (reference wiring, genes placed by orthology):
Key: -> activation, -| inhibition, => induced expression, =| repressed expression, --- binding, -+- dissociation, ..> indirect effect, -/- lost interaction, ... state change.
the complex of REST + RCOR1/101520098 [RCOR1] + SIN3A + HDAC1/HDAC2/101529108 [HDAC1_2] =| BDNF
MAPK8/MAPK9/MAPK10 -| KIF5B group (KIF5B, KIF5C, KIF5A, KLC4, KLC1, KLC3, KLC2) (phosphorylation)
the complex of HIP1 + IFT57/101522786 [IFT57] + CASP8 -> CASP3
the complex of CREB1 group (CREB1, CREB3L4, CREB3L2, CREB3L1, CREB3, CREB3L3, CREB5) + TAF4B/TAF4 -/- PPARGC1A
PPARGC1A -/- TFAM; NRF1; SOD1; SOD2; GPX1 group (GPX1, GPX8, GPX7, GPX2, GPX3, 101526525 [gpx])
TP53 => BAX; BBC3
L-Glutamate -> GRM5; GRIN1/GRIN2B; GRIA1 group (GRIA1, GRIA2, GRIA3, GRIA4)
GRM5 -> 101517012 [GNAQ]
101517012 [GNAQ] -> PLCB3 group (PLCB3, PLCB1, PLCB4, PLCB2)
PLCB3 group -> D-myo-Inositol 1,4,5-trisphosphate
D-myo-Inositol 1,4,5-trisphosphate -> ITPR1
DLG4 -> GRIN1/GRIN2B
STX1A -| CACNA1B
Calcium cation -> TGM2
the complex of ERN1 + TRAF2 -> MAP3K5
MAP3K5 -> MAP2K7
MAP2K7 -> MAPK8/MAPK9/MAPK10 (phosphorylation)
MAP3K10 -> MAP2K7 (phosphorylation)
101519014 [CYC] group (101519014 [CYC], 101526617 [CYC], 101527226 [CYC], 105941493 [CYC], 105941968 [CYC]) -> CASP9
CASP9 -> CASP3
APAF1 -> CASP9
MTOR -| the complex of ULK1/ULK2 + ATG13 + RB1CC1 + ATG101 (phosphorylation)
AMBRA1 -> BECN2/BECN1 (phosphorylation)
ATG2B/ATG2A --- WIPI1/WIPI2
RB1CC1 -> the complex of BECN2/BECN1 + PIK3R4 + NRBF2 + PIK3C3 + ATG14 (phosphorylation)
the complex of BECN2/BECN1 + PIK3R4 + NRBF2 + PIK3C3 + ATG14 -> 1-Phosphatidyl-1D-myo-inositol 3-phosphate
1-Phosphatidyl-1D-myo-inositol 3-phosphate -> WIPI1/WIPI2

Genes:
SDHA (101533139): succinate dehydrogenase [ubiquinone] flavoprotein subunit, mitochondrial isoform X1 [K00234; EC 1.3.5.1]
SDHB (101521494): succinate dehydrogenase [ubiquinone] iron-sulfur subunit, mitochondrial isoform X1 [K00235; EC 1.3.5.1]
101526415: LOW QUALITY PROTEIN: succinate dehydrogenase [ubiquinone] iron-sulfur subunit, mitochondrial-like [K00235; EC 1.3.5.1]
SDHC (101517745): succinate dehydrogenase cytochrome b560 subunit, mitochondrial isoform X1 [K00236]
SDHD (101518296): succinate dehydrogenase [ubiquinone] cytochrome b small subunit, mitochondrial isoform X1 [K00237]
101520130: cytochrome b-c1 complex subunit Rieske, mitochondrial [K00411; EC 7.1.1.8]
101530924: LOW QUALITY PROTEIN: cytochrome b-c1 complex subunit Rieske, mitochondrial-like [K00411; EC 7.1.1.8]
CYTB (2717279): cytochrome b [K00412]
101524542: ubiquinol-cytochrome c reductase cytochrome c1 subunit [K00413]
101520891: cytochrome b-c1 complex subunit 1, mitochondrial [K00414]
101526896: cytochrome b-c1 complex subunit 2, mitochondrial [K00415]
101525568: ubiquinol-cytochrome c reductase subunit 6 [K00416]
101517708: ubiquinol-cytochrome c reductase subunit 7 [K00417]
101525514: ubiquinol-cytochrome c reductase subunit 8 [K00418]
101519452: ubiquinol-cytochrome c reductase subunit 9 [K00419]
101533286: ubiquinol-cytochrome c reductase subunit 10 [K00420]
GPX1 (101516005): glutathione peroxidase 1 isoform X1 [K00432; EC 1.11.1.9]
GPX8 (101522041): probable glutathione peroxidase 8 isoform X1 [K00432; EC 1.11.1.9]
GPX7 (101524413): glutathione peroxidase 7 [K00432; EC 1.11.1.9]
GPX2 (101525265): glutathione peroxidase 2 [K00432; EC 1.11.1.9]
101526525: glutathione peroxidase 6 [K00432; EC 1.11.1.9]
GPX3 (101533823): glutathione peroxidase 3 isoform X1 [K00432; EC 1.11.1.9]
PIK3C3 (101532025): phosphatidylinositol 3-kinase catalytic subunit type 3 [K00914; EC 2.7.1.137]
APAF1 (101517311): LOW QUALITY PROTEIN: apoptotic protease-activating factor 1 [K02084]
ATP8 (2717273): ATP synthase F0 subunit 8 [K02125]
ATP6 (2717272): ATP synthase F0 subunit 6 [K02126]
ATP5PB (101516574): ATP synthase F(0) complex subunit B1, mitochondrial [K02127]
ATP5MC3 (101525871): ATP synthase F(0) complex subunit C3, mitochondrial [K02128]
ATP5MC2 (101530685): ATP synthase F(0) complex subunit C2, mitochondrial [K02128]
ATP5MC1 (101534974): ATP synthase F(0) complex subunit C1, mitochondrial [K02128]
118760177: ATP synthase F(0) complex subunit C1, mitochondrial-like [K02128]
ATP5PF (101520104): ATP synthase-coupling factor 6, mitochondrial [K02131]
ATP5F1A (101533393): ATP synthase subunit alpha, mitochondrial isoform X1 [K02132]
ATP5F1B (101523449): ATP synthase subunit beta, mitochondrial [K02133; EC 7.1.2.2]
ATP5F1D (101535571): ATP synthase subunit delta, mitochondrial [K02134]
ATP5F1E (101526564): ATP synthase subunit epsilon, mitochondrial [K02135]
ATP5F1C (101532542): ATP synthase subunit gamma, mitochondrial isoform X1 [K02136]
ATP5PO (101528978): ATP synthase subunit O, mitochondrial [K02137]
ATP5PD (101534009): ATP synthase subunit d, mitochondrial isoform X2 [K02138]
BAX (101517703): apoptosis regulator BAX [K02159]
CASP3 (101531640): caspase-3 isoform X1 [K02187; EC 3.4.22.56]
COX1 (2717275): cytochrome c oxidase subunit I [K02256; EC 7.1.1.9]
COX2 (2717276): cytochrome c oxidase subunit II [K02261]
COX3 (2717277): cytochrome c oxidase subunit III [K02262]
101526158: cytochrome c oxidase subunit 4 [K02263]
101530187: cytochrome c oxidase subunit 4 [K02263]
101529724: cytochrome c oxidase subunit 5a [K02264]
101535381: cytochrome c oxidase subunit 5b [K02265]
101519777: cytochrome c oxidase subunit 6a [K02266]
101522576: cytochrome c oxidase subunit 6a [K02266]
101531621: cytochrome c oxidase subunit 6b [K02267]
105942350: cytochrome c oxidase subunit 6b [K02267]
101523181: cytochrome c oxidase subunit 6c [K02268]
101519096: cytochrome c oxidase subunit 7a [K02270]
101521399: cytochrome c oxidase subunit 7a [K02270]
101523277: cytochrome c oxidase subunit 7a [K02270]
101524628: cytochrome c oxidase subunit 7a [K02270]
101524631: cytochrome c oxidase subunit 7a [K02270]
101528179: cytochrome c oxidase subunit 7a [K02270]
101529489: cytochrome c oxidase subunit 7a [K02270]
COX7A2L (101536738): cytochrome c oxidase subunit 7a [K02270]
101517779: cytochrome c oxidase subunit 7b [K02271]
101519995: cytochrome c oxidase subunit 7b [K02271]
101529981: cytochrome c oxidase subunit 7b [K02271]
101533664: cytochrome c oxidase subunit 7b [K02271]
101535821: cytochrome c oxidase subunit 7b [K02271]
101526542: cytochrome c oxidase subunit 7c [K02272]
101535108: cytochrome c oxidase subunit 7c [K02272]
105941765: cytochrome c oxidase subunit 7c [K02272]
101522590: cytochrome c oxidase subunit 8 [K02273]
101536307: cytochrome c oxidase subunit 8 [K02273]
PSMA1 (101519213): proteasome subunit alpha type-1 [K02725; EC 3.4.25.1]
PSMA2 (101521385): proteasome subunit alpha type-2 [K02726; EC 3.4.25.1]
PSMA3 (101520053): proteasome subunit alpha type-3 isoform X1 [K02727; EC 3.4.25.1]
101518095: proteasome subunit alpha type-4-like [K02728; EC 3.4.25.1]
PSMA4 (101529481): proteasome subunit alpha type-4 [K02728; EC 3.4.25.1]
PSMA5 (101527124): proteasome subunit alpha type-5 [K02729; EC 3.4.25.1]
PSMA6 (101536178): proteasome subunit alpha type-6 [K02730; EC 3.4.25.1]
PSMA8 (101523176): proteasome subunit alpha-type 8 isoform X2 [K02731; EC 3.4.25.1]
PSMA7 (101532208): proteasome subunit alpha type-7 [K02731; EC 3.4.25.1]
PSMB1 (101523805): proteasome subunit beta type-1 [K02732; EC 3.4.25.1]
PSMB2 (101531524): proteasome subunit beta type-2 isoform X1 [K02734; EC 3.4.25.1]
PSMB3 (101528419): proteasome subunit beta type-3 [K02735; EC 3.4.25.1]
PSMB4 (101531019): proteasome subunit beta type-4 [K02736; EC 3.4.25.1]
PSMB5 (101518465): proteasome subunit beta type-5 [K02737; EC 3.4.25.1]
PSMB6 (101520939): proteasome subunit beta type-6 [K02738; EC 3.4.25.1]
PSMB7 (101519065): proteasome subunit beta type-7 [K02739; EC 3.4.25.1]
POLR2A (101531465): DNA-directed RNA polymerase II subunit RPB1 [K03006; EC 2.7.7.6]
POLR2L (101522097): DNA-directed RNA polymerases I, II, and III subunit RPABC5 [K03007]
101522213: DNA-directed RNA polymerases I, II, and III subunit RPABC5 [K03007]
101534539: DNA-directed RNA polymerases I, II, and III subunit RPABC5-like [K03007]
101534549: DNA-directed RNA polymerases I, II, and III subunit RPABC5-like [K03007]
POLR2J (101516508): DNA-directed RNA polymerase II subunit RPB11-a isoform X1 [K03008]
101517211: DNA-directed RNA polymerases I, II, and III subunit RPABC4-like [K03009]
POLR2K (101521691): DNA-directed RNA polymerases I, II, and III subunit RPABC4 [K03009]
101523309: DNA-directed RNA polymerases I, II, and III subunit RPABC4-like [K03009]
POLR2B (101523700): DNA-directed RNA polymerase II subunit RPB2 isoform X1 [K03010; EC 2.7.7.6]
101529638: LOW QUALITY PROTEIN: DNA-directed RNA polymerase II subunit RPB3-like [K03011]
POLR2C (101529680): DNA-directed RNA polymerase II subunit RPB3 [K03011]
POLR2D (105942068): DNA-directed RNA polymerase II subunit RPB4 isoform X1 [K03012]
POLR2E (101530727): DNA-directed RNA polymerases I, II, and III subunit RPABC1 [K03013]
101531812: DNA-directed RNA polymerases I, II, and III subunit RPABC1-like [K03013]
POLR2F (101527907): DNA-directed RNA polymerases I, II, and III subunit RPABC2 [K03014]
POLR2G (101519643): DNA-directed RNA polymerase II subunit RPB7 [K03015]
POLR2H (101523813): DNA-directed RNA polymerases I, II, and III subunit RPABC3 isoform X1 [K03016]
POLR2I (101528902): DNA-directed RNA polymerase II subunit RPB9 [K03017]
PSMD2 (101526204): 26S proteasome non-ATPase regulatory subunit 2 isoform X3 [K03028]
PSMD4 (101529788): 26S proteasome non-ATPase regulatory subunit 4 isoform X1 [K03029]
PSMD14 (101524760): 26S proteasome non-ATPase regulatory subunit 14 [K03030]
PSMD8 (101518333): 26S proteasome non-ATPase regulatory subunit 8 [K03031]
PSMD1 (101520787): 26S proteasome non-ATPase regulatory subunit 1 [K03032]
101530323: LOW QUALITY PROTEIN: 26S proteasome non-ATPase regulatory subunit 1-like [K03032]
PSMD3 (101530301): 26S proteasome non-ATPase regulatory subunit 3 [K03033]
PSMD12 (101524737): 26S proteasome non-ATPase regulatory subunit 12 isoform X1 [K03035]
PSMD11 (101530720): 26S proteasome non-ATPase regulatory subunit 11 [K03036]
PSMD6 (101534207): 26S proteasome non-ATPase regulatory subunit 6 isoform X1 [K03037]
101523268: 26S proteasome non-ATPase regulatory subunit 7-like [K03038]
PSMD7 (101533164): 26S proteasome non-ATPase regulatory subunit 7 [K03038]
PSMD13 (101530419): 26S proteasome non-ATPase regulatory subunit 13 [K03039]
PSMC1 (101516583): 26S proteasome regulatory subunit 4 isoform X1 [K03062]
PSMC4 (101517447): 26S proteasome regulatory subunit 6B [K03063]
101535756: 26S proteasome regulatory subunit 6B-like [K03063]
PSMC6 (101530445): 26S proteasome regulatory subunit 10B isoform X1 [K03064]
PSMC3 (101524950): 26S proteasome regulatory subunit 6A [K03065]
PSMC5 (101530966): 26S proteasome regulatory subunit 8 [K03066]
TBP (101524049): TATA-box-binding protein isoform X1 [K03120]
TBPL1 (101526082): TATA box-binding protein-like 1 [K03120]
TBPL2 (101533637): TATA box-binding protein-like 2 [K03120]
TAF4B (101523413): transcription initiation factor TFIID subunit 4B isoform X2 [K03129]
TAF4 (101531735): transcription initiation factor TFIID subunit 4 [K03129]
TRAF2 (101527835): TNF receptor-associated factor 2 isoform X2 [K03173; EC 2.3.2.27]
ND1 (2717280): NADH dehydrogenase subunit 1 [K03878; EC 7.1.1.2]
ND2 (2717281): NADH dehydrogenase subunit 2 [K03879; EC 7.1.1.2]
ND3 (2717278): NADH dehydrogenase subunit 3 [K03880; EC 7.1.1.2]
ND4 (2717282): NADH dehydrogenase subunit 4 [K03881; EC 7.1.1.2]
ND4L (2717283): NADH dehydrogenase subunit 4L [K03882; EC 7.1.1.2]
ND5 (2717284): NADH dehydrogenase subunit 5 [K03883; EC 7.1.1.2]
ND6 (2717274): NADH dehydrogenase subunit 6 [K03884; EC 7.1.1.2]
NDUFS1 (101535652): NADH-ubiquinone oxidoreductase 75 kDa subunit, mitochondrial isoform X1 [K03934; EC 7.1.1.2]
NDUFS2 (101516596): NADH dehydrogenase [ubiquinone] iron-sulfur protein 2, mitochondrial [K03935; EC 7.1.1.2]
NDUFS3 (101524169): NADH dehydrogenase [ubiquinone] iron-sulfur protein 3, mitochondrial [K03936; EC 7.1.1.2]
NDUFS4 (101521307): NADH dehydrogenase [ubiquinone] iron-sulfur protein 4, mitochondrial [K03937]
NDUFS5 (101523703): NADH dehydrogenase [ubiquinone] iron-sulfur protein 5 [K03938]
NDUFS6 (101535733): NADH dehydrogenase [ubiquinone] iron-sulfur protein 6, mitochondrial [K03939]
NDUFS7 (101536539): NADH dehydrogenase [ubiquinone] iron-sulfur protein 7, mitochondrial [K03940; EC 7.1.1.2]
NDUFS8 (101529822): NADH dehydrogenase [ubiquinone] iron-sulfur protein 8, mitochondrial [K03941; EC 7.1.1.2]
NDUFV1 (101528278): NADH dehydrogenase [ubiquinone] flavoprotein 1, mitochondrial isoform X1 [K03942; EC 7.1.1.2]
NDUFV2 (101522189): NADH dehydrogenase [ubiquinone] flavoprotein 2, mitochondrial [K03943; EC 7.1.1.2]
NDUFA1 (101525197): NADH dehydrogenase [ubiquinone] 1 alpha subcomplex subunit 1 [K03945]
NDUFA2 (101523365): NADH dehydrogenase [ubiquinone] 1 alpha subcomplex subunit 2 [K03946]
NDUFA3 (101534341): NADH dehydrogenase [ubiquinone] 1 alpha subcomplex subunit 3 [K03947]
COXFA4 (101519503): cytochrome c oxidase subunit NDUFA4 [K03948]
COXFA4L2 (101521864): NADH dehydrogenase [ubiquinone] 1 alpha subcomplex subunit 4-like 2 [K03948]
101536286: NADH dehydrogenase (ubiquinone) 1 alpha subcomplex subunit 4 [K03948]
NDUFA5 (101535919): NADH dehydrogenase [ubiquinone] 1 alpha subcomplex subunit 5 isoform X1 [K03949]
105942600: NADH dehydrogenase (ubiquinone) 1 alpha subcomplex subunit 5 [K03949]
NDUFA6 (101535622): NADH dehydrogenase [ubiquinone] 1 alpha subcomplex subunit 6 isoform X2 [K03950]
NDUFA7 (105942376): NADH dehydrogenase [ubiquinone] 1 alpha subcomplex subunit 7 [K03951]
NDUFA8 (101535063): NADH dehydrogenase (ubiquinone) 1 alpha subcomplex subunit 8 [K03952]
NDUFA9 (101529815): NADH dehydrogenase [ubiquinone] 1 alpha subcomplex subunit 9, mitochondrial [K03953]
NDUFA10 (101517444): NADH dehydrogenase [ubiquinone] 1 alpha subcomplex subunit 10, mitochondrial [K03954]
101516919: NADH dehydrogenase (ubiquinone) 1 alpha/beta subcomplex 1, acyl-carrier protein [K03955]
NDUFAB1 (101522479): acyl carrier protein, mitochondrial [K03955]
101522908: NADH dehydrogenase (ubiquinone) 1 alpha/beta subcomplex 1, acyl-carrier protein [K03955]
NDUFA11 (101523318): NADH dehydrogenase [ubiquinone] 1 alpha subcomplex subunit 11 [K03956]
NDUFB1 (101528550): NADH dehydrogenase [ubiquinone] 1 beta subcomplex subunit 1 [K03957]
105941651: NADH dehydrogenase (ubiquinone) 1 beta subcomplex subunit 1 [K03957]
NDUFB2 (101526600): NADH dehydrogenase [ubiquinone] 1 beta subcomplex subunit 2, mitochondrial [K03958]
NDUFB3 (101522263): NADH dehydrogenase [ubiquinone] 1 beta subcomplex subunit 3 [K03959]
NDUFB4 (101532825): NADH dehydrogenase [ubiquinone] 1 beta subcomplex subunit 4 [K03960]
NDUFB5 (101517919): NADH dehydrogenase [ubiquinone] 1 beta subcomplex subunit 5, mitochondrial isoform X1 [K03961]
NDUFB6 (101524227): NADH dehydrogenase [ubiquinone] 1 beta subcomplex subunit 6 isoform X1 [K03962]
NDUFB8 (101530589): NADH dehydrogenase [ubiquinone] 1 beta subcomplex subunit 8, mitochondrial [K03964]
NDUFB9 (101520490): NADH dehydrogenase [ubiquinone] 1 beta subcomplex subunit 9 isoform X1 [K03965]
NDUFB10 (101518340): NADH dehydrogenase [ubiquinone] 1 beta subcomplex subunit 10 [K03966]
NDUFC1 (101525361): NADH dehydrogenase [ubiquinone] 1 subunit C1, mitochondrial [K03967]
NDUFC2 (101525285): NADH dehydrogenase [ubiquinone] 1 subunit C2 isoform X1 [K03968]
BDNF (101528222): brain-derived neurotrophic factor isoform X1 [K04355]
CASP8 (101521762): caspase-8 [K04398; EC 3.4.22.61]
CASP9 (101526499): caspase-9 [K04399; EC 3.4.22.62]
MAP3K10 (101517205): mitogen-activated protein kinase kinase kinase 10 [K04418; EC 2.7.11.25]
MAP3K5 (101530376): mitogen-activated protein kinase kinase kinase 5 [K04426; EC 2.7.11.25]
MAP2K7 (101518825): dual specificity mitogen-activated protein kinase kinase 7 isoform X1 [K04431; EC 2.7.12.2]
MAPK8 (101518695): mitogen-activated protein kinase 8 [K04440; EC 2.7.11.24]
MAPK9 (101524844): mitogen-activated protein kinase 9 isoform X1 [K04440; EC 2.7.11.24]
MAPK10 (101531453): mitogen-activated protein kinase 10 isoform X1 [K04440; EC 2.7.11.24]
TP53 (101528346): cellular tumor antigen p53 [K04451]
CREBBP (101517073): CREB-binding protein isoform X1 [K04498; EC 2.3.1.48]
EP300 (101518802): histone acetyltransferase p300 isoform X1 [K04498; EC 2.3.1.48]
HIP1 (101531738): huntingtin-interacting protein 1 isoform X1 [K04559]
STX1A (101522048): syntaxin-1A isoform X1 [K04560]
SOD2 (101531538): superoxide dismutase [Mn], mitochondrial isoform X1 [K04564; EC 1.15.1.1]
SOD1 (101525760): superoxide dismutase [Cu-Zn] isoform X1 [K04565; EC 1.15.1.1]
GRM5 (101517326): metabotropic glutamate receptor 5 [K04604]
101517012: guanine nucleotide-binding protein G(q) subunit alpha [K04634]
101522786: intraflagellar transport protein 57 [K04638]
IFT57 (101526680): intraflagellar transport protein 57 [K04638]
CLTA (101529669): clathrin light chain A isoform X1 [K04644]
CLTB (101526485): clathrin light chain B isoform X1 [K04645]
CLTCL1 (101525770): clathrin heavy chain 2 [K04646]
CLTC (101530045): clathrin heavy chain 1 isoform X2 [K04646]
HAP1 (101517619): LOW QUALITY PROTEIN: huntingtin-associated protein 1 [K04647]
DCTN1 (101534398): dynactin subunit 1 isoform X1 [K04648]
SP1 (101533630): transcription factor Sp1 isoform X1 [K04684]
CACNA1B (101523955): voltage-dependent N-type calcium channel subunit alpha-1B [K04849]
ITPR1 (101524859): inositol 1,4,5-trisphosphate receptor type 1 [K04958]
KCNJ10 (101528717): ATP-sensitive inward rectifier potassium channel 10 [K05003]
GRIA1 (101529951): glutamate receptor 1 isoform X2 [K05197]
GRIA2 (101529969): glutamate receptor 2 isoform X2 [K05198]
GRIA3 (101529293): glutamate receptor 3 isoform X1 [K05199]
GRIA4 (101529444): glutamate receptor 4 isoform X2 [K05200]
GRIN1 (101526017): glutamate receptor ionotropic, NMDA 1 isoform X2 [K05208]
GRIN2B (101523627): glutamate receptor ionotropic, NMDA 2B [K05210]
SLC1A2 (101519767): solute carrier family 1 (glial high affinity glutamate transporter), member 2 [K05613]
SLC1A3 (101531728): excitatory amino acid transporter 1 isoform X1 [K05614]
TGM2 (101518144): protein-glutamine gamma-glutamyltransferase 2 [K05625; EC 2.3.2.13]
PLCB3 (101520538): 1-phosphatidylinositol 4,5-bisphosphate phosphodiesterase beta-3 isoform X2 [K05858; EC 3.1.4.11]
PLCB1 (101524349): 1-phosphatidylinositol 4,5-bisphosphate phosphodiesterase beta-1 isoform X1 [K05858; EC 3.1.4.11]
PLCB4 (101524739): 1-phosphatidylinositol 4,5-bisphosphate phosphodiesterase beta-4 isoform X1 [K05858; EC 3.1.4.11]
PLCB2 (101529337): 1-phosphatidylinositol 4,5-bisphosphate phosphodiesterase beta-2 [K05858; EC 3.1.4.11]
VDAC1 (101526482): voltage-dependent anion-selective channel protein 1 [K05862]
SLC25A31 (101522397): ADP/ATP translocase 4 [K05863]
SLC25A5 (101522638): ADP/ATP translocase 2 [K05863]
101523520: solute carrier family 25 (mitochondrial adenine nucleotide translocator), member 4/5/6/31 [K05863]
SLC25A4 (101530424): ADP/ATP translocase 1 [K05863]
CREB1 (101532574): cyclic AMP-responsive element-binding protein 1 isoform X1 [K05870]
HDAC1 (101518320): histone deacetylase 1 [K06067; EC 3.5.1.98]
HDAC2 (101518852): histone deacetylase 2 [K06067; EC 3.5.1.98]
101529108: LOW QUALITY PROTEIN: histone deacetylase 2-like [K06067; EC 3.5.1.98]
ADRM1 (101527302): proteasomal ubiquitin receptor ADRM1 isoform X1 [K06691]
PSMD9 (101517437): 26S proteasome non-ATPase regulatory subunit 9 isoform X1 [K06693]
PPARGC1A (101527618): peroxisome proliferator-activated receptor gamma coactivator 1-alpha isoform X1 [K07202]
MTOR (101525384): serine/threonine-protein kinase mTOR [K07203; EC 2.7.11.1]
101516885: tubulin alpha-1C chain-like [K07374]
101520486: tubulin alpha-3 chain-like [K07374]
TUBA8 (101521602): tubulin alpha-8 chain [K07374]
TUBAL3 (101526001): tubulin alpha chain-like 3 [K07374]
101529344: tubulin alpha-3 chain [K07374]
101531192: tubulin alpha-8 chain-like [K07374]
101533567: tubulin alpha-1 chain [K07374]
TUBA4A (101535732): tubulin alpha-4A chain isoform X1 [K07374]
101517767: tubulin beta-2A chain isoform X5 [K07375]
TUBB4A (101521021): tubulin beta-4A chain isoform X3 [K07375]
TUBB6 (101523267): tubulin beta-6 chain isoform X1 [K07375]
TUBB2A (101525225): tubulin beta-2A chain-like [K07375]
TUBB4B (101525620): tubulin beta-4B chain [K07375]
TUBB1 (101530032): tubulin beta-1 chain [K07375]
TUBB (101530329): tubulin beta chain isoform X1 [K07375]
TUBB3 (101536417): tubulin beta-3 chain [K07375]
ULK2 (101536556): serine/threonine-protein kinase ULK2 [K08269; EC 2.7.11.1]
ATG13 (101529120): autophagy-related protein 13 isoform X1 [K08331]
PIK3R4 (101525518): phosphoinositide 3-kinase regulatory subunit 4 [K08333; EC 2.7.11.1]
BECN2 (101525966): beclin-2 [K08334]
BECN1 (101531849): beclin-1 isoform X1 [K08334]
PPARG (101533802): peroxisome proliferator-activated receptor gamma isoform X1 [K08530]
101519014: cytochrome c [K08738]
101526617: cytochrome c [K08738]
101527226: cytochrome c [K08738]
105941493: cytochrome c [K08738]
105941968: cytochrome c [K08738]
UCP1 (101524178): mitochondrial brown fat uncoupling protein 1 [K08769]
ERN1 (101526751): serine/threonine-protein kinase/endoribonuclease IRE1 [K08852; EC 2.7.11.1, 3.1.26.-]
CREB5 (101534608): cyclic AMP-responsive element-binding protein 5 isoform X1 [K09047]
CREB3L4 (101523446): cyclic AMP-responsive element-binding protein 3-like protein 4 isoform X1 [K09048]
CREB3L2 (101531761): cyclic AMP-responsive element-binding protein 3-like protein 2 [K09048]
CREB3L1 (101532689): cyclic AMP-responsive element-binding protein 3-like protein 1 [K09048]
CREB3 (101532921): cyclic AMP-responsive element-binding protein 3 [K09048]
CREB3L3 (101533371): cyclic AMP-responsive element-binding protein 3-like protein 3 [K09048]
REST (101533757): RE1-silencing transcription factor [K09222]
PPIF (101534950): peptidyl-prolyl cis-trans isomerase F, mitochondrial [K09565; EC 5.2.1.8]
BBC3 (101534750): bcl-2-binding component 3 isoform X2 [K10132]
KIF5B (101520184): kinesin-1 heavy chain [K10396; EC 5.6.1.3]
KIF5C (101524443): kinesin heavy chain [K10396; EC 5.6.1.3]
KIF5A (101526470): kinesin heavy chain isoform X1 [K10396; EC 5.6.1.3]
KLC4 (101519202): kinesin light chain 4 [K10407]
KLC1 (101520254): kinesin light chain 1 [K10407]
KLC3 (101521355): kinesin light chain 3 [K10407]
KLC2 (101525146): kinesin light chain 2 isoform X2 [K10407]
DNAH3 (101518629): dynein axonemal heavy chain [K10408]
DNAH17 (101521579): dynein axonemal heavy chain [K10408]
DNAH6 (101521640): dynein axonemal heavy chain [K10408]
DNAH1 (101522110): dynein axonemal heavy chain [K10408]
DNAH10 (101523076): dynein axonemal heavy chain [K10408]
DNAH8 (101525121): dynein axonemal heavy chain [K10408]
DNAH7 (101525233): dynein axonemal heavy chain [K10408]
DNAH12 (101526227): dynein axonemal heavy chain [K10408]
DNAH2 (101527591): dynein axonemal heavy chain [K10408]
DNAH9 (101530645): dynein axonemal heavy chain [K10408]
DNAH14 (101530669): dynein axonemal heavy chain [K10408]
DNAH11 (101531572): dynein axonemal heavy chain [K10408]
DNAH5 (101534301): dynein axonemal heavy chain [K10408]
DNAI1 (101525254): dynein axonemal intermediate chain 1 [K10409]
DNALI1 (101527491): dynein axonemal light intermediate chain 1 [K10410]
DNAL1 (101531090): dynein axonemal light chain 1 [K10411]
DNAL4 (101523133): dynein axonemal light chain 4 [K10412]
DCTN2 (101525742): dynactin subunit 2 isoform X1 [K10424]
DCTN3 (101517300): dynactin subunit 3 isoform X2 [K10425]
DCTN4 (101534314): dynactin subunit 4 isoform X1 [K10426]
DCTN5 (101522723): dynactin subunit 5 [K10427]
DCTN6 (101531034): dynactin subunit 6 isoform X3 [K10428]
101522128: LOW QUALITY PROTEIN: 26S proteasome complex subunit SEM1-like [K10881]
101527416: 26S proteasome complex subunit SEM1-like [K10881]
SEM1 (101536570): 26S proteasome complex subunit SEM1 [K10881]
DNAI2 (101528172): dynein axonemal intermediate chain 2 [K11143]
NDUFB11 (101527720): NADH dehydrogenase [ubiquinone] 1 beta subcomplex subunit 11, mitochondrial isoform X2 [K11351]
NDUFA12 (101518780): NADH dehydrogenase [ubiquinone] 1 alpha subcomplex subunit 12 [K11352]
NDUFA13 (101526271): NADH dehydrogenase [ubiquinone] 1 alpha subcomplex subunit 13 [K11353]
SIN3A (101532410): paired amphipathic helix protein Sin3a isoform X1 [K11644]
AP2A1 (101519961): AP-2 complex subunit alpha-1 isoform X1 [K11824]
AP2A2 (101522360): AP-2 complex subunit alpha-2 [K11824]
AP2B1 (101536700): AP-2 complex subunit beta [K11825]
AP2M1 (101528363): AP-2 complex subunit mu isoform X1 [K11826]
101520869: AP-2 complex subunit sigma [K11827]
AP2S1 (101521108): AP-2 complex subunit sigma [K11827]
DLG4 (101517434): disks large homolog 4 isoform X1 [K11828]
RCOR1 (101518294): REST corepressor 1 [K11829]
101520098: REST corepressor 1-like [K11829]
TFAM (101533560): transcription factor A, mitochondrial isoform X1 [K11830]
NRF1 (101531755): nuclear respiratory factor 1 [K11831]
101518154: voltage-dependent anion-selective channel protein 2-like isoform X2 [K15040]
VDAC2 (101532282): voltage-dependent anion-selective channel protein 2 [K15040]
VDAC3 (101516372): voltage-dependent anion-selective channel protein 3 isoform X2 [K15041]
ACTR1A (101518367): alpha-centractin isoform X1 [K16575]
ACTR1B (101535627): beta-centractin [K16575]
RB1CC1 (101534452): RB1-inducible coiled-coil protein 1 isoform X1 [K17589]
ATG14 (101535104): beclin 1-associated autophagy-related key regulator [K17889]
ATG2B (101522716): autophagy-related protein 2 homolog B [K17906]
ATG2A (101536047): autophagy-related protein 2 homolog A isoform X1 [K17906]
WIPI1 (101521256): WD repeat domain phosphoinositide-interacting protein 1 [K17908]
WIPI2 (101529648): WD repeat domain phosphoinositide-interacting protein 2 isoform X1 [K17908]
AMBRA1 (101529943): activating molecule in BECN1-regulated autophagy protein 1 isoform X1 [K17985]
ATG101 (101518211): autophagy-related protein 101 [K19730]
NRBF2 (101532281): nuclear receptor-binding factor 2 isoform X1 [K21246]
ULK1 (101521994): serine/threonine-protein kinase ULK1 isoform X2 [K21357; EC 2.7.11.1]
